Pathway: Sulfur relay system - Nicotiana tabacum (common tobacco)
KEGG pathway nta04122
Organism: Nicotiana tabacum (common tobacco) (Eukaryotes > Plants > Eudicots > Nightshade family)
Derived from the reference map by orthology, which does not show that the pathway is active here.
Class: Genetic Information Processing > Folding, sorting and degradation

Ubiquitin and ubiquitin-like proteins (Ubls) are signalling messengers that control many cellular functions, such as cell proliferation, apoptosis, and DNA repair. It is suggested that Ub-protein modification evolved from prokaryotic sulfurtransfer systems. Molybdenum cofactor (Moco) and thiamin are sulfur-containing cofactors whose biosynthesis includes a key sulfur transfer step that uses unique sulfur carrier proteins, MoaD and ThiS. Ubiquitin, MoaD, and ThiS are all structurally related proteins whose C-termini are activated through adenylation by homologous E1-like enzymes. s2T biosynthesis may share similar chemistry with Moco and thiamin synthesis. In Saccharomyces cerevisiae, Urm1 and Uba4 function as part of a ubl protein conjugation system, though they have sequence homology to bacterial sulfur-transfer enzymes and the ability to function in sulfur transfer.

[Interactions and regulation (reference wiring, genes placed by orthology)]
- 107762876 [iscS]/107804015 [iscS] activates 107787523 [TST] group (107787523 [TST], 107787829 [TST], 107807669 [TST], 107811870 [TST]).
- 107787523 [TST] group activates 107781905 [MOCS3]/107801328 [MOCS3].
- 107762876 [iscS]/107804015 [iscS] activates 107781905 [MOCS3]/107801328 [MOCS3].
- 107762931 [MOCS2B]/107805143 [MOCS2B] binds 107781905 [MOCS3]/107801328 [MOCS3].

[Genes]
- 107787523: thiosulfate/3-mercaptopyruvate sulfurtransferase 1, mitochondrial-like [K01011; EC 2.8.1.1, 2.8.1.2]
- 107787829: thiosulfate/3-mercaptopyruvate sulfurtransferase 1, mitochondrial-like [K01011; EC 2.8.1.1, 2.8.1.2]
- 107807669: thiosulfate/3-mercaptopyruvate sulfurtransferase 1, mitochondrial-like [K01011; EC 2.8.1.1, 2.8.1.2]
- 107811870: thiosulfate/3-mercaptopyruvate sulfurtransferase 1, mitochondrial-like [K01011; EC 2.8.1.1, 2.8.1.2]
- 107762931: molybdopterin synthase catalytic subunit-like [K03635; EC 2.8.1.12]
- 107805143: molybdopterin synthase catalytic subunit [K03635; EC 2.8.1.12]
- 107760815: cyclic pyranopterin monophosphate synthase accessory protein, mitochondrial-like [K03637; EC 4.6.1.17]
- 107784730: cyclic pyranopterin monophosphate synthase accessory protein, mitochondrial-like [K03637; EC 4.6.1.17]
- 107780849: cyclic pyranopterin monophosphate synthase, mitochondrial-like [K03639; EC 4.1.99.22]
- 107791203: cyclic pyranopterin monophosphate synthase, mitochondrial-like [K03639; EC 4.1.99.22]
- 107762876: cysteine desulfurase, mitochondrial-like [K04487; EC 2.8.1.7]
- 107804015: cysteine desulfurase, mitochondrial-like [K04487; EC 2.8.1.7]
- 107781905: adenylyltransferase and sulfurtransferase MOCS3-like [K11996; EC 2.7.7.80, 2.8.1.11]
- 107801328: adenylyltransferase and sulfurtransferase MOCS3-like [K11996; EC 2.7.7.80, 2.8.1.11]
